Organism: Chlamydomonas reinhardtii
Source: MapMan bin assignment (PLAZA 5.0)

Genes assigned to this bin (1):
- CHLRE_05g234638v5 (uncharacterized protein)

MapMan bin: Nucleotide metabolism > purines > ribonucleotide (RN) anabolism > phosphoribosyldiphosphate 5-amidotransferase
Identifier: 6.1.1.1
Parent bin: Nucleotide metabolism > purines > ribonucleotide (RN) anabolism
